# Base excision repair - Pseudodesulfovibrio portus
KEGG pathway ppor03410
Organism: Pseudodesulfovibrio portus (Prokaryotes > Bacteria > Thermodesulfobacteriota > Pseudodesulfovibrio)
Derived from the reference map by orthology, which does not show that the pathway is active here.
Class: Genetic Information Processing > Replication and repair

Base excision repair (BER) is the predominant DNA damage repair pathway for the processing of small base lesions, derived from oxidation and alkylation damages. BER is normally defined as DNA repair initiated by lesion-specific DNA glycosylases and completed by either of the two sub-pathways: short-patch BER where only one nucleotide is replaced and long-patch BER where 2-13 nucleotides are replaced. Each sub-pathway of BER relies on the formation of protein complexes that assemble at the site of the DNA lesion and facilitate repair in a coordinated fashion. This process of complex formation appears to provide an increase in specificity and efficiency to the BER pathway, thereby facilitating the maintenance of genome integrity by preventing the accumulation of highly toxic repair intermediates.

## Genes
  JCM14722_03690: hypothetical protein [K10773; EC 3.2.2.-, 4.2.99.18]
  mutY (JCM14722_04880): A/G-specific adenine glycosylase [K03575; EC 3.2.2.31]
  JCM14722_16990: hypothetical protein [K10563; EC 3.2.2.23, 4.2.99.18]
  tag (JCM14722_07440): DNA-3-methyladenine glycosylase I [K01246; EC 3.2.2.20]
  xth (JCM14722_15470): exodeoxyribonuclease III [K01142; EC 3.1.11.2]
  nfo (JCM14722_18430): putative endonuclease 4 [K01151; EC 3.1.21.2]
  recJ (JCM14722_27900): single-stranded-DNA-specific exonuclease RecJ [K07462; EC 3.1.-.-]
  ligA (JCM14722_00430): DNA ligase [K01972; EC 6.5.1.2]
